L-tryptophan biosynthesis in Gallaecimonas pentaromativorans

Class: Amino-acid biosynthesis. Proteins placed by automatic annotation (unreviewed entries).

Sub-pathway: L-tryptophan from chorismate
Step 2 of 5: anthranilate phosphoribosyltransferase (EC 2.4.2.18). Genes: trpD (EDC28_106213, A0A3N1P8T6)
  N-(5-phospho-beta-D-ribosyl)anthranilate + diphosphate = 5-phospho-alpha-D-ribose 1-diphosphate + anthranilate [RHEA:11768]
Step 4 of 5: indole-3-glycerol-phosphate synthase (EC 4.1.1.48); phosphoribosylanthranilate isomerase (EC 5.3.1.24). Genes: trpC (EDC28_106214, A0A3N1PKA0)
  1-(2-carboxyphenylamino)-1-deoxy-D-ribulose 5-phosphate + H(+) = (1S,2R)-1-C-(indol-3-yl)glycerol 3-phosphate + CO2 + H2O [RHEA:23476]
  N-(5-phospho-beta-D-ribosyl)anthranilate = 1-(2-carboxyphenylamino)-1-deoxy-D-ribulose 5-phosphate [RHEA:21540]
Step 5 of 5: tryptophan synthase (EC 4.2.1.20). Genes: trpA (EDC28_106216, A0A3N1PB28), trpB (EDC28_106215, A0A3N1PD74)
  (1S,2R)-1-C-(indol-3-yl)glycerol 3-phosphate + L-serine = D-glyceraldehyde 3-phosphate + L-tryptophan + H2O [RHEA:10532]
